Sulfur metabolism - Dorea formicigenerans
KEGG pathway dfm00920
Organism: Dorea formicigenerans (Prokaryotes > Bacteria > Clostridia > Dorea)
Genes are placed on KEGG's reference pathway by orthology. The organism may not use every step.
Class: Metabolism > Energy metabolism

Sulfur is an essential element for life and the metabolism of organic sulfur compounds plays an important role in the global sulfur cycle. Sulfur occurs in various oxidation states ranging from +6 in sulfate to -2 in sulfide (H2S). Sulfate reduction can occur in both an energy consuming assimilatory pathway and an energy producing dissimilatory pathway. The assimilatory pathway, which is found in a wide range of organisms, produces reduced sulfur compounds for the biosynthesis of S-containing amino acids and does not lead to direct excretion of sulfide. In the dissimilatory pathway, which is restricted to obligatory anaerobic bacterial and archaeal lineages, sulfate (or sulfur) is the terminal electron acceptor of the respiratory chain producing large quantities of inorganic sulfide. Both pathways start from the activation of sulfate by reaction with ATP to form adenylyl sulfate (APS). In the assimilatory pathway APS is converted to 3'-phosphoadenylyl sulfate (PAPS) and then reduced to sulfite, and sulfite is further reduced to sulfide by the assimilatory sulfite reductase. In the dissimilatory pathway APS is directly reduced to sulfite, and sulfite is further reduced to sulfide by the dissimilatory sulfite reductase. The capacity for oxidation of sulfur is quite widespread among bacteria and archaea, comprising phototrophs and chemolithoautotrophs. The SOX (sulfur-oxidation) system is a well-known sulfur oxidation pathway and is found in both photosynthetic and non-photosynthetic sulfur-oxidizing bacteria. Green sulfur bacteria and purple sulfur bacteria carry out anoxygenic photosynthesis with reduced sulfur compounds such as sulfide and elemental sulfur, as well as thiosulfate (in some species with the SOX system), as the electron donor for photoautotrophic growth. In some chemolithoautotrophic sulfur oxidizers (such as Thiobacillus denitrificans), it has been suggested that dissimilatory sulfur reduction enzymes operate in the reverse direction, forming a sulfur oxidation pathway from sulfite to APS and then to sulfate.

## Cysteine biosynthesis, serine => cysteine (module M00021, complete in this genome)
(1) L-Serine => O-Acetyl-L-serine. L-Serine + Acetyl-CoA <=> O-Acetyl-L-serine + CoA (R00586, EC 2.3.1.30). Catalysed by serine O-acetyltransferase: cysE (NQ560_06675).
(2) O-Acetyl-L-serine + Hydrogen sulfide => L-Cysteine. O-Acetyl-L-serine + Hydrogen sulfide <=> L-Cysteine + Acetate (R00897, EC 2.5.1.47). Catalysed by cysteine synthase: cysK (NQ560_10750).

## Further reactions
Sulfite <=> Hydrogen sulfide. Hydrogen sulfide + 3 NADP+ + 3 H2O <=> Sulfite + 3 NADPH + 3 H+ (R00858, EC 1.8.1.2). Catalysed by anaerobic sulfite reductase subunit C: NQ560_04605.
Sulfite <=> Hydrogen sulfide. Sulfite + 3 NADH + 3 H+ <=> Hydrogen sulfide + 3 NAD+ + 3 H2O (R10146). Catalysed by anaerobic sulfite reductase subunit C: NQ560_04605.
L-Homoserine => O-Succinyl-L-homoserine. Succinyl-CoA + L-Homoserine <=> CoA + O-Succinyl-L-homoserine (R01777, EC 2.3.1.46). Catalysed by homoserine O-succinyltransferase/O-acetyltransferase: metA (NQ560_06775).

## Other genes on the map
NQ560_04375: ABC transporter ATP-binding protein [K15555; EC 7.6.2.14]

## Modules complete in this genome
Cysteine biosynthesis, serine => cysteine (M00021)
